Oxidative phosphorylation in Cyclophorus sp. (in: gastropods)

Class: Energy metabolism. Proteins placed by automatic annotation (unreviewed entries).

Member: cytochrome-c oxidase (EC 7.1.1.9). Genes: COI (A0A2S1UFW7)
  4 Fe(II)-[cytochrome c] + O2 + 8 H(+)(in) = 4 Fe(III)-[cytochrome c] + 2 H2O + 4 H(+)(out) [RHEA:11436]
